Pathway: Methane metabolism - Thermococcus guaymasensis
KEGG pathway tgy00680
Organism: Thermococcus guaymasensis (Prokaryotes > Archaea > Methanobacteriota > Thermococcus)
Projected from a reference pathway through KEGG orthologs, so not all of it need apply to this organism.
Class: Metabolism > Energy metabolism

Serine biosynthesis, glycerate-3P => serine (module M00020, complete in this genome):
Step 1: 3-Phospho-D-glycerate => 3-Phosphonooxypyruvate. 3-Phospho-D-glycerate + NAD+ <=> 3-Phosphonooxypyruvate + NADH + H+ (R01513, EC 1.1.1.95). Catalysed by D-3-phosphoglycerate dehydrogenase / 2-oxoglutarate reductase: X802_05420.
Step 2: 3-Phosphonooxypyruvate => O-Phospho-L-serine. O-Phospho-L-serine + 2-Oxoglutarate <=> 3-Phosphonooxypyruvate + L-Glutamate (R04173, EC 2.6.1.52). Catalysed by phosphoserine transaminase: X802_03190.
Step 3: O-Phospho-L-serine => L-Serine. O-Phospho-L-serine + H2O <=> L-Serine + Orthophosphate (R00582, EC 3.1.3.3). Catalysed by phosphoserine phosphatase: X802_09320.

Further reactions:
- Glycine => L-Serine. 5,10-Methylenetetrahydrofolate + Glycine + H2O <=> Tetrahydrofolate + L-Serine (R00945, EC 2.1.2.1). Catalysed by glycine hydroxymethyltransferase: X802_09445.
- D-Glycerate => 2-Phospho-D-glycerate. D-Glycerate + ATP <=> 2-Phospho-D-glycerate + ADP (R08572, EC 2.7.1.165). Catalysed by glycerate 2-kinase: X802_04405.
- 2-Phospho-D-glycerate <=> Phosphoenolpyruvate. 2-Phospho-D-glycerate <=> Phosphoenolpyruvate + H2O (R00658, EC 4.2.1.11). Catalysed by enolase 1/2/3: X802_02770, eno (X802_04345).
- Coenzyme M 7-mercaptoheptanoylthreonine-phosphate heterodisulfide => Coenzyme B + Coenzyme M. Coenzyme B + Coenzyme M + 2 Reduced ferredoxin + 2 CO2 + 2 H+ <=> Coenzyme M 7-mercaptoheptanoylthreonine-phosphate heterodisulfide + 2 Oxidized ferredoxin + 2 Formate (R11944, EC 1.8.98.6). Catalysed by formate dehydrogenase (coenzyme F420) alpha subunit: X802_03675.
- L-Tyrosine => Tyramine. L-Tyrosine <=> Tyramine + CO2 (R00736, EC 4.1.1.25). Catalysed by tyrosine decarboxylase / aspartate 1-decarboxylase: X802_04065.
- Glycerone phosphate <=> D-Fructose 1,6-bisphosphate. D-Fructose 1,6-bisphosphate <=> Glycerone phosphate + D-Glyceraldehyde 3-phosphate (R01068, EC 4.1.2.13). Catalysed by fructose 1,6-bisphosphate aldolase/phosphatase: X802_04460; fructose-bisphosphate aldolase, class I: X802_01700.
- D-Fructose 1,6-bisphosphate => D-Fructose 6-phosphate. D-Fructose 1,6-bisphosphate + H2O <=> D-Fructose 6-phosphate + Orthophosphate (R00762, EC 3.1.3.11). Catalysed by fructose 1,6-bisphosphate aldolase/phosphatase: X802_04460.
- D-Ribulose 5-phosphate + Formaldehyde <=> D-arabino-Hex-3-ulose 6-phosphate (R05338, EC 4.1.2.43). Catalysed by 3-hexulose-6-phosphate synthase / 6-phospho-3-hexuloisomerase: X802_02210.
- D-arabino-Hex-3-ulose 6-phosphate <=> D-Fructose 6-phosphate (R05339, EC 5.3.1.27). Catalysed by 3-hexulose-6-phosphate synthase / 6-phospho-3-hexuloisomerase: X802_02210.
- CO2 <=> CO. CO + H2O + 2 Oxidized ferredoxin <=> CO2 + 2 Reduced ferredoxin + 2 H+ (R07157, EC 1.2.7.4). Catalysed by anaerobic carbon-monoxide dehydrogenase iron sulfur subunit: X802_05890; anaerobic carbon-monoxide dehydrogenase catalytic subunit: X802_05885.
- L-Serine => 5,10-Methylenetetrahydromethanopterin. L-Serine + 5,6,7,8-Tetrahydromethanopterin <=> 5,10-Methylenetetrahydromethanopterin + Glycine + H2O (R09099, EC 2.1.2.1). Catalysed by glycine hydroxymethyltransferase: X802_09445.
- 2-Phospho-D-glycerate <=> 3-Phospho-D-glycerate (R01518, EC 5.4.2.12). Catalysed by 2,3-bisphosphoglycerate-independent phosphoglycerate mutase: X802_06750.
- Formate => CO2. Formate + NAD+ <=> H+ + CO2 + NADH (R00519, EC 1.17.1.9). Catalysed by formate dehydrogenase iron-sulfur subunit: X802_03670.
- Formate => CO2. Formate + Coenzyme F420 <=> CO2 + Reduced coenzyme F420 (R10797, EC 1.17.98.3). Catalysed by formate dehydrogenase (coenzyme F420) alpha subunit: X802_03675.
- Acetyl-CoA => Pyruvate. 2 Reduced ferredoxin + Acetyl-CoA + CO2 + 2 H+ <=> 2 Oxidized ferredoxin + Pyruvate + CoA (R01196, EC 1.2.7.1). Catalysed by pyruvate ferredoxin oxidoreductase alpha subunit: porA (X802_03750); pyruvate ferredoxin oxidoreductase beta subunit: X802_03745; pyruvate ferredoxin oxidoreductase delta subunit: porD (X802_03755); 2-oxoisovalerate/pyruvate ferredoxin oxidoreductase gamma subunit: X802_03775.
- Pyruvate => Phosphoenolpyruvate. ATP + Pyruvate + H2O <=> AMP + Phosphoenolpyruvate + Orthophosphate (R00199, EC 2.7.9.2). Catalysed by pyruvate, water dikinase: X802_09095.
- Coenzyme F420 => Reduced coenzyme F420. Coenzyme F420 + Hydrogen <=> Reduced coenzyme F420 (R03025, EC 1.12.98.1). Catalysed by coenzyme F420 hydrogenase subunit alpha: X802_04315; coenzyme F420 hydrogenase subunit beta: X802_04305; coenzyme F420 hydrogenase subunit gamma: X802_04310.
- D-Fructose 6-phosphate => D-Fructose 1,6-bisphosphate. ADP + D-Fructose 6-phosphate <=> AMP + D-Fructose 1,6-bisphosphate (R05805, EC 2.7.1.146). Catalysed by ADP-dependent phosphofructokinase/glucokinase: X802_00245, X802_07910.

Modules complete in this genome:
- Serine biosynthesis, glycerate-3P => serine (M00020)
